N-acetylneuraminate degradation in Abiotrophia defectiva ATCC 49176

Class: Amino-sugar metabolism. Proteins placed by automatic annotation (unreviewed entries).

Sub-pathway: D-fructose 6-phosphate from N-acetylneuraminate
Step 3 of 5: N-acylglucosamine-6-phosphate 2-epimerase (EC 5.1.3.9). Genes: nanE (GCWU000182_000435, W1Q4C9)
  an N-acyl-D-glucosamine 6-phosphate = an N-acyl-D-mannosamine 6-phosphate [RHEA:23932]
Step 5 of 5: glucosamine-6-phosphate deaminase (EC 3.5.99.6). Genes: nagB (GCWU000182_001618, W1Q1Z3)
  alpha-D-glucosamine 6-phosphate + H2O = beta-D-fructose 6-phosphate + NH4(+) [RHEA:12172]
